acyl carrier protein metabolism

Organism: Oryza punctata
Source: OpunctataCyc enzyme list, placed on PMN pathways by enzyme name (computationally predicted pathway/genome database)

Steps:
1. all holo-acyl carrier proteins + H2O => 4'-phosphopantetheine + all apo-acyl carrier proteins + H+ (EC 3.1.4.14; 3.1.4.14-RXN)
   no enzyme is linked to this step in the database
   follows step 2
2. all apo-acyl carrier proteins + coenzyme A => adenosine 3',5'-bisphosphate + all holo-acyl carrier proteins + H+ (EC 2.7.8.7; HOLO-ACP-SYNTH-RXN)
   enzyme: holo-[acyl-carrier-protein] synthase, encoded by OPUNC08G07070, OPUNC11G02060, OPUNC04G14330

Genes (3): OPUNC08G07070, OPUNC11G02060, OPUNC04G14330

Identifier: PWY-6012
Synonyms: [acp] metabolism; ACP metabolism
Pathway class: Protein Modification
Evidence in the reference record: experimental

Summary (from the reference record of this pathway):
All polyketide synthases, fatty-acid synthases and non-ribosomal peptide synthases require post-translational modification of their constituent acyl-carrier-protein (ACP) domains to become catalytically active. The inactive apo-proteins are converted into their active holo-forms by transfer of the 4'-phosphopantetheine moiety of coenzyme A to the side chain hydroxy group of a conserved serine residue in each ACP domain. The human 4'-phosphopantetheinyl transferase enzyme can activate both the ACP domain of the human cytosolic multifunctional fatty acid synthase and that associated with human mitochondria as well as peptidyl-carrier and acyl-carrier proteins from prokaryotes [PMID 12815048]. In yeast, on the other hand, three different enzymes catalyze the activation of different ACP proteins. Removal of the 4-phosphopantetheinyl moiety from holo-ACP is carried out by EC 3.1.4.14, acyl carrier protein phosphodiesterase. The enzyme from E. coli has been characterized, and found not to be essential for growth. Its physiological role of is unknown [PMID 16107329].
